Fatty acid biosynthesis in Gemmiger formicilis

Class: Lipid metabolism. Proteins placed by automatic annotation (unreviewed entries).

Member: beta-ketoacyl-[acyl-carrier-protein] synthase III (EC 2.3.1.180). Genes: fabH (SAMN02745178_01805, A0A1T4XEK6)
  malonyl-[ACP] + acetyl-CoA + H(+) = 3-oxobutanoyl-[ACP] + CO2 + CoA [RHEA:12080]
Member: 3-oxoacyl-[acyl-carrier-protein] reductase (EC 1.1.1.100). Genes: SAMN02745178_01808 (A0A1T4XEX8)
  a (3R)-hydroxyacyl-[ACP] + NADP(+) = a 3-oxoacyl-[ACP] + NADPH + H(+) [RHEA:17397]
Member: beta-ketoacyl-[acyl-carrier-protein] synthase I (EC 2.3.1.41); beta-ketoacyl-[acyl-carrier-protein] synthase II (EC 2.3.1.179). Genes: SAMN02745178_01809 (A0A1T4XFR8)
  a fatty acyl-[ACP] + malonyl-[ACP] + H(+) = a 3-oxoacyl-[ACP] + holo-[ACP] + CO2 [RHEA:22836]
  (9Z)-hexadecenoyl-[ACP] + malonyl-[ACP] + H(+) = 3-oxo-(11Z)-octadecenoyl-[ACP] + holo-[ACP] + CO2 [RHEA:55040]
Other members. Genes: acpP (SAMN02745178_01653, A0A1T4XBZ2), acpP (SAMN02745178_01802, A0A1T4XEK9)
